# Multi-process regulation > circadian clock system > evening element regulation > clock factor (REVEILLE)

Organism: Brassica oleracea
Source: MapMan bin assignment (PLAZA 5.0)

Genes assigned to this bin (8):
- BolC1t05446H
- BolC5t28839H
- BolC3t14222H
- BolC5t34498H
- BolC9t57098H
- BolC3t12679H
- BolC9t53002H
- BolC9t60115H

Identifier: 27.1.6.2
Parent bin: Multi-process regulation > circadian clock system > evening element regulation
